Glycerophospholipid metabolism - Paenibacillus albus
KEGG pathway palb00564
Organism: Paenibacillus albus (Prokaryotes > Bacteria > Bacilli > Paenibacillus)
Derived from the reference map by orthology, which does not show that the pathway is active here.
Class: Metabolism > Lipid metabolism

Phosphatidylethanolamine (PE) biosynthesis, PA => PS => PE (module M00093, complete in this genome):
1. Phosphatidate => CDP-diacylglycerol. CTP + Phosphatidate <=> Diphosphate + CDP-diacylglycerol (R01799, EC 2.7.7.41). Catalysed by phosphatidate cytidylyltransferase: EJC50_15330.
2. CDP-diacylglycerol => Phosphatidylserine. CDP-diacylglycerol + L-Serine <=> CMP + Phosphatidylserine (R01800, EC 2.7.8.8). Catalysed by CDP-diacylglycerol---serine O-phosphatidyltransferase: pssA (EJC50_01295).
3. Phosphatidylserine => Phosphatidylethanolamine. Phosphatidylserine <=> Phosphatidylethanolamine + CO2 (R02055, EC 4.1.1.65). Catalysed by phosphatidylserine decarboxylase: psd (EJC50_26260).

Further reactions:
- 1,2-Diacyl-sn-glycerol => Phosphatidate. ATP + 1,2-Diacyl-sn-glycerol <=> ADP + Phosphatidate (R02240, EC 2.7.1.107). Catalysed by diacylglycerol kinase (ATP): EJC50_07560.
- sn-Glycero-3-phosphocholine => sn-Glycerol 3-phosphate + Choline. sn-Glycero-3-phosphocholine + H2O <=> Choline + sn-Glycerol 3-phosphate (R01030, EC 3.1.4.46). Catalysed by glycerophosphoryl diester phosphodiesterase: EJC50_08560, EJC50_11740, EJC50_18360, EJC50_26065.
- sn-Glycerol 3-phosphate <=> Glycerone phosphate. sn-Glycerol 3-phosphate + NAD+ <=> Glycerone phosphate + NADH + H+ (R00842, EC 1.1.1.94). Catalysed by glycerol-3-phosphate dehydrogenase (NAD(P)+): EJC50_14350.
- 1-Acyl-sn-glycerol 3-phosphate => Phosphatidate. Phosphatidate + CoA <=> 1-Acyl-sn-glycerol 3-phosphate + Acyl-CoA (R02241, EC 2.3.1.51). Catalysed by 1-acyl-sn-glycerol-3-phosphate acyltransferase: EJC50_14315.
- sn-Glycerol 1-phosphate => Heptaprenylglyceryl phosphate. sn-Glycerol 1-phosphate + all-trans-Heptaprenyl diphosphate <=> Heptaprenylglyceryl phosphate + Diphosphate (R12699, EC 2.5.1.-). Catalysed by heptaprenylglyceryl phosphate synthase: EJC50_01365.
- Heptaprenylglycerol => Diacetylheptaprenylglycerol. Heptaprenylglycerol + 2 Acetyl-CoA <=> Diacetylheptaprenylglycerol + 2 CoA (R12701, EC 2.3.1.-). Catalysed by heptaprenylglycerol acetyltransferase: EJC50_05225.
- sn-Glycerol 3-phosphate <=> Glycerone phosphate. sn-Glycerol 3-phosphate + NADP+ <=> Glycerone phosphate + NADPH + H+ (R00844, EC 1.1.1.94). Catalysed by glycerol-3-phosphate dehydrogenase (NAD(P)+): EJC50_14350.
- sn-Glycerol 3-phosphate <=> Glycerone phosphate. sn-Glycerol 3-phosphate + FAD <=> Glycerone phosphate + FADH2 (R00848, EC 1.1.5.3). Catalysed by glycerol-3-phosphate dehydrogenase: EJC50_06830, EJC50_12170.
- sn-Glycerol 3-phosphate => 1-Acyl-sn-glycerol 3-phosphate. Acyl phosphate + sn-Glycerol 3-phosphate <=> 1-Acyl-sn-glycerol 3-phosphate + Orthophosphate (R12241, EC 2.3.1.275). Catalysed by acyl phosphate:glycerol-3-phosphate acyltransferase: EJC50_05555, plsY (EJC50_14345).
- sn-Glycero-3-phosphoethanolamine => Ethanolamine + sn-Glycerol 3-phosphate. sn-Glycero-3-phosphoethanolamine + H2O <=> Ethanolamine + sn-Glycerol 3-phosphate (R01470, EC 3.1.4.46). Catalysed by glycerophosphoryl diester phosphodiesterase: EJC50_08560, EJC50_11740, EJC50_18360, EJC50_26065.
- 2-Acyl-sn-glycero-3-phosphoethanolamine => Phosphatidylethanolamine. Acyl-[acyl-carrier protein] + 2-Acyl-sn-glycero-3-phosphoethanolamine <=> Acyl-carrier protein + Phosphatidylethanolamine (R04864, EC 2.3.1.40). Catalysed by acyl-[acyl-carrier-protein]-phospholipid O-acyltransferase / long-chain-fatty-acid--[acyl-carrier-protein] ligase: EJC50_27865.
- CDP-diacylglycerol => Phosphatidylglycerophosphate. CDP-diacylglycerol + sn-Glycerol 3-phosphate <=> CMP + Phosphatidylglycerophosphate (R01801, EC 2.7.8.5). Catalysed by CDP-diacylglycerol---glycerol-3-phosphate 3-phosphatidyltransferase: pgsA (EJC50_15515).
- Phosphatidylglycerophosphate => Phosphatidylglycerol. Phosphatidylglycerophosphate + H2O <=> Phosphatidylglycerol + Orthophosphate (R02029, EC 3.1.3.27). Catalysed by phosphatidylglycerophosphatase: EJC50_12475.
- CDP-diacylglycerol + Phosphatidylglycerol => Cardiolipin. Phosphatidylglycerol + CDP-diacylglycerol <=> Cardiolipin + CMP (R02030, EC 2.7.8.41). Catalysed by cardiolipin synthase (CMP-forming): EJC50_01835.
- Phosphatidylglycerol => Cardiolipin. 2 Phosphatidylglycerol <=> Cardiolipin + Glycerol (R07390, EC 2.7.8.-). Catalysed by cardiolipin synthase A/B: EJC50_07700, cls (EJC50_10375), EJC50_17695, cls (EJC50_24440).

Modules complete in this genome:
- Phosphatidylethanolamine (PE) biosynthesis, PA => PS => PE (M00093)
